MapMan bin: Cell cycle organisation > mitosis and meiosis > sister chromatid separation > cohesin regulator complex > component SCC3
Species: Elaeis guineensis
Database: MapMan bin assignment (PLAZA 5.0)
Identifier: 13.3.4.1.5
Parent bin: Cell cycle organisation > mitosis and meiosis > sister chromatid separation > cohesin regulator complex

Genes assigned to this bin (1):
- p5.00_sc00173_p0035
